# Wnt signaling pathway - Globicephala melas (long-finned pilot whale)
KEGG pathway gmf04310
Organism: Globicephala melas (long-finned pilot whale) (Eukaryotes > Animals > Mammals > Artiodactyla)
Genes are placed on KEGG's reference pathway by orthology. The organism may not use every step.
Class: Environmental Information Processing > Signal transduction

Wnt proteins are secreted morphogens that are required for basic developmental processes, such as cell-fate specification, progenitor-cell proliferation and the control of asymmetric cell division, in many different species and organs. There are at least three different Wnt pathways: the canonical pathway, the planar cell polarity (PCP) pathway and the Wnt/Ca2+ pathway. In the canonical Wnt pathway, the major effect of Wnt ligand binding to its receptor is the stabilization of cytoplasmic beta-catenin through inhibition of the bea-catenin degradation complex. Beta-catenin is then free to enter the nucleus and activate Wnt-regulated genes through its interaction with TCF (T-cell factor) family transcription factors and concomitant recruitment of coactivators. Planar cell polarity (PCP) signaling leads to the activation of the small GTPases RHOA (RAS homologue gene-family member A) and RAC1, which activate the stress kinase JNK (Jun N-terminal kinase) and ROCK (RHO-associated coiled-coil-containing protein kinase 1) and leads to remodelling of the cytoskeleton and changes in cell adhesion and motility. WNT-Ca2+ signalling is mediated through G proteins and phospholipases and leads to transient increases in cytoplasmic free calcium that subsequently activate the kinase PKC (protein kinase C) and CAMKII (calcium calmodulin mediated kinase II) and the phosphatase calcineurin.

Interactions and regulation (reference wiring, genes placed by orthology):
  Key: -> activation, -| inhibition, => induced expression, =| repressed expression, --- binding, -+- dissociation, ..> indirect effect, -/- lost interaction, ... state change.
  RSPO1 group (RSPO1, RSPO2, RSPO3, RSPO4) is linked to LGR4/LGR5/LGR6 (relation type not given)
  RSPO1 group -| RNF43; ZNRF3
  ZNRF3 -| FZD2 group (FZD2, FZD3, FZD4, FZD8, FZD5, FZD6, FZD7, FZD1, FZD10, FZD9)
  FZD2 group ..> DVL3/DVL2/DVL1
  DVL3/DVL2/DVL1 -| GSK3B
  DVL3/DVL2/DVL1 --- CSNK2A1/CSNK2A2/CSNK2B
  GSK3B --- FRAT2
  GSK3B -| CTNNB1 (phosphorylation)
  FRAT2 --- DVL3/DVL2/DVL1
  CTNNB1 -> TCF7/TCF7L2/LEF1
  TCF7/TCF7L2/LEF1 => MYC; JUN; FOSL1; CCND1/CCND2/CCND3; PPARD; MMP7
  RNF43 -| FZD2 group
  PORCN/CBFB -> WNT2 group (WNT2, WNT2B, WNT3A, WNT3, WNT4, WNT5B, WNT5A, WNT6, WNT7A, WNT7B, WNT8B, WNT8A, WNT9A, WNT9B, WNT10B, WNT10A, WNT11, WNT16, WNT1)
  WNT2 group -> FZD2 group; LRP5/LRP6
  LRP5/LRP6 --- FZD2 group
  NOTUM -| WNT2 group
  SFRP1 group (SFRP1, SFRP2, FRZB, SFRP4) -| WNT2 group; FZD2 group
  PRKACB/PRKACA --- PSEN1
  PRKACB/PRKACA -| GSK3B
  PRKACB/PRKACA phosphorylates CTNNB1
  PSEN1 -> CTNNB1
  CSNK1A1 --- AXIN1/AXIN2; CTNNB1
  AXIN1/AXIN2 --- CSNK1E; DVL3/DVL2/DVL1; GSK3B; APC2/APC; CTNNB1
  APC2/APC --- CTNNB1; DVL3/DVL2/DVL1
  LZTS2 -| CTNNB1
  MAP3K7 phosphorylates NLK
  NLK -| TCF7/TCF7L2/LEF1 (phosphorylation)
  CHD8 -| CTNNB1
  RUVBL1 --- TCF7/TCF7L2/LEF1; CTNNB1
  SMAD4 -> TCF7/TCF7L2/LEF1
  CREBBP/EP300 --- TCF7/TCF7L2/LEF1
  WIF1 -| WNT2 group
  DKK4/DKK2/DKK1 -| LRP5/LRP6
  SOST -| LRP5/LRP6
  BAMBI -> LRP5/LRP6; FZD2 group (binding/association)
  BAMBI -> DVL3/DVL2/DVL1
  APCDD1/APCDD1L -| WNT2 group; LRP5/LRP6
  NKD1/NKD2 -> DVL3/DVL2/DVL1
  NKD1/NKD2 -| DVL3/DVL2/DVL1
  DVL3/DVL2/DVL1 ..> RAC1/RAC2
  DVL3/DVL2/DVL1 --- VANGL2/VANGL1; PRICKLE1 group (PRICKLE1, PRICKLE3, PRICKLE2, PRICKLE4)
  PRICKLE1 group --- VANGL2/VANGL1
  RAC1/RAC2 -> MAPK9/MAPK10/MAPK8
  SENP2 -| DVL3/DVL2/DVL1
  TP53 ..> SIAH1
  SIAH1 --- CACYBP; CTNNB1
  CACYBP --- SKP1
  SKP1 --- TBL1X/TBL1XR1
  TBL1X/TBL1XR1 --- APC2/APC
  TBL1X/TBL1XR1 ubiquitinates CTNNB1
  APC2/APC --- SKP1
  FBXW11/BTRC ubiquitinates CTNNB1
  FBXW11/BTRC --- SKP1
  SKP1 --- CUL1
  CUL1 --- RBX1
  SOX17 -| TCF7/TCF7L2/LEF1
  CTBP2/CTBP1 -| TCF7/TCF7L2/LEF1
  TLE6 group (TLE6, TLE2, TLE7, TLE3, TLE4, 115863773 [GRO]) -| TCF7/TCF7L2/LEF1
  CTNND2 -| TCF7/TCF7L2/LEF1
  RHOA ..> MAPK9/MAPK10/MAPK8
  RHOA -+- DAAM1/DAAM2
  RHOA -> ROCK2
  DAAM1/DAAM2 --- DVL3/DVL2/DVL1
  WNT11 -> FZD2 group
  FZD2 group --- GPC4; ROR1/ROR2; RYK
  INVS --- DVL3/DVL2/DVL1
  WNT5B/WNT5A -> FZD2 group
  FZD2 group ..> PLCB3 group (PLCB3, PLCB2, PLCB4, PLCB1)
  PLCB3 group is linked to CAMK2A group (CAMK2A, CAMK2G, CAMK2D, CAMK2B), PPP3CC group (PPP3CC, PPP3CB, PPP3CA, PPP3R1) and PRKCA/PRKCB/PRKCG via Calcium cation
  PPP3CC group dephosphorylates NFATC1 group (NFATC1, NFATC2, NFATC3, NFATC4)

Genes:
  PORCN (115847142): O-palmitoleoyl transferase [K00181; EC 2.3.1.250]
  CBFB (115856963): O-palmitoleoyl transferase [K00181; EC 2.3.1.250]
  WNT2 (115853874): (RefSeq) protein Wnt-2 [K00182]
  WNT2B (115859751): (RefSeq) protein Wnt-2b [K00182]
  WNT3A (115846197): (RefSeq) protein Wnt-3a [K00312]
  WNT3 (115849112): (RefSeq) proto-oncogene Wnt-3 [K00312]
  WNT4 (115863090): (RefSeq) protein Wnt-4 isoform X2 [K00408]
  WNT5B (115841098): (RefSeq) protein Wnt-5b [K00444]
  WNT5A (115858990): (RefSeq) protein Wnt-5a isoform X3 [K00444]
  WNT6 (115846343): (RefSeq) protein Wnt-6 [K00445]
  WNT7A (115848671): (RefSeq) protein Wnt-7a [K00572]
  WNT7B (115852669): (RefSeq) protein Wnt-7b isoform X1 [K00572]
  WNT8B (115857712): (RefSeq) protein Wnt-8b [K00714]
  WNT8A (115860090): (RefSeq) protein Wnt-8a isoform X1 [K00714]
  WNT9A (115846198): (RefSeq) protein Wnt-9a [K01064]
  WNT9B (115849116): (RefSeq) protein Wnt-9b [K01064]
  WNT10B (115841371): (RefSeq) protein Wnt-10b [K01357]
  WNT10A (115846281): (RefSeq) protein Wnt-10a [K01357]
  WNT11 (115841762): (RefSeq) protein Wnt-11 [K01384]
  MMP7 (132597768): matrix metalloproteinase-7 (matrilysin, uterine) [K01397; EC 3.4.24.23]
  WNT16 (115853886): (RefSeq) protein Wnt-16 [K01558]
  WIF1 (115858499): WNT inhibitory factor 1 [K01691]
  APC2 (115846705): adenomatosis polyposis coli protein [K02085]
  APC (115860246): adenomatosis polyposis coli protein [K02085]
  CTNNB1 (115846904): catenin beta 1 [K02105]
  AXIN1 (115861489): axin 1 [K02157]
  DKK4 (115838663): dickkopf 1/2/4 [K02165]
  DKK2 (115857239): dickkopf 1/2/4 [K02165]
  DKK1 (115857722): dickkopf 1/2/4 [K02165]
  SFRP1 (115840696): secreted frizzled-related protein 1 [K02166]
  SFRP2 (115864497): secreted frizzled-related protein 2 [K02176]
  SFRP4 (115860892): secreted frizzled-related protein 4 [K02185]
  FZD2 (115848315): frizzled 2 [K02235]
  FZD3 (115864940): frizzled 3 [K02329]
  DVL3 (115856118): segment polarity protein dishevelled [K02353]
  DVL2 (115856123): segment polarity protein dishevelled [K02353]
  DVL1 (115866317): segment polarity protein dishevelled [K02353]
  FZD4 (115841691): frizzled 4 [K02354]
  FZD8 (115842327): frizzled 5/8 [K02375]
  FZD5 (115851464): frizzled 5/8 [K02375]
  FZD6 (115856634): frizzled 6 [K02376]
  FZD7 (115852038): frizzled 1/7 [K02432]
  FZD1 (115853716): frizzled 1/7 [K02432]
  TCF7 (115860129): transcription factor 7 [K02620]
  PRKCA (115842743): (RefSeq) protein kinase C alpha type [K02677; EC 2.7.11.13]
  FZD10 (115855164): frizzled 9/10 [K02842]
  FZD9 (115861310): frizzled 9/10 [K02842]
  LRP5 (115840427): (RefSeq) low-density lipoprotein receptor-related protein 5 isoform X1 [K03068]
  LRP6 (115844407): (RefSeq) low-density lipoprotein receptor-related protein 6 isoform X1 [K03068]
  GSK3B (115853832): glycogen synthase kinase 3 beta [K03083; EC 2.7.11.26]
  SKP1 (115860126): (RefSeq) S-phase kinase-associated protein 1 [K03094]
  FRAT2 (115857840): frequently rearranged in advanced T-cell lymphomas 2 [K03096]
  CSNK2A1 (115839374): casein kinase II subunit alpha [K03097; EC 2.7.11.1]
  CSNK2A2 (115847852): casein kinase II subunit alpha [K03097; EC 2.7.11.1]
  CSNK2B (115849448): casein kinase II subunit beta [K03115]
  WNT1 (115841250): (RefSeq) proto-oncogene Wnt-1 [K03209]
  NKD1 (115840301): naked cuticle [K03213]
  NKD2 (115853174): naked cuticle [K03213]
  SENP2 (115855847): sentrin-specific protease 2 (axin associating molecule) [K03345; EC 3.4.22.68]
  CUL1 (115851813): cullin 1 [K03347]
  FBXW11 (115838765): F-box and WD-40 domain protein 1/11 [K03362]
  BTRC (115857915): F-box and WD-40 domain protein 1/11 [K03362]
  RBX1 (115852756): E3 ubiquitin-protein ligase RBX1 [K03868; EC 2.3.2.32]
  LGR5 (115858452): leucine-rich repeat-containing G protein-coupled receptor 5 [K04308]
  LGR4 (115857613): leucine-rich repeat-containing G protein-coupled receptor 4 [K04309]
  PRKACB (115858306): protein kinase A [K04345; EC 2.7.11.11]
  PRKACA (115865255): protein kinase A [K04345; EC 2.7.11.11]
  PPP3CC (115840115): serine/threonine-protein phosphatase 2B catalytic subunit [K04348; EC 3.1.3.16]
  PPP3CB (115856381): serine/threonine-protein phosphatase 2B catalytic subunit [K04348; EC 3.1.3.16]
  PPP3CA (115858048): serine/threonine-protein phosphatase 2B catalytic subunit [K04348; EC 3.1.3.16]
  MYC (115863233): Myc proto-oncogene protein [K04377]
  AXIN2 (115842748): axin 2 [K04385]
  RAC1 (115846836): (RefSeq) ras-related C3 botulinum toxin substrate 1 [K04392]
  MAP3K7 (115854857): mitogen-activated protein kinase kinase kinase 7 [K04427; EC 2.7.11.25]
  MAPK9 (115846189): mitogen-activated protein kinase 8/9/10 (c-Jun N-terminal kinase) [K04440; EC 2.7.11.24]
  MAPK10 (115847309): mitogen-activated protein kinase 8/9/10 (c-Jun N-terminal kinase) [K04440; EC 2.7.11.24]
  MAPK8 (115847633): mitogen-activated protein kinase 8/9/10 (c-Jun N-terminal kinase) [K04440; EC 2.7.11.24]
  NFATC1 (115859354): nuclear factor of activated T-cells, cytoplasmic 1 [K04446]
  JUN (115860470): transcription factor AP-1 [K04448]
  TP53 (115855875): tumor protein p53 [K04451]
  NLK (115856074): nemo like kinase [K04468; EC 2.7.11.24]
  TCF7L2 (115844969): transcription factor 7-like 2 [K04491]
  LEF1 (115857233): lymphoid enhancer-binding factor 1 [K04492]
  CHD8 (115845869): chromodomain helicase DNA binding protein 8 [K04494; EC 5.6.2.-]
  SOX17 (115855019): transcription factor SOX17 (SOX group F) [K04495]
  CTBP2 (115839824): (RefSeq) C-terminal-binding protein 2 isoform X1 [K04496; EC 1.1.1.428]
  CTBP1 (115863659): (RefSeq) C-terminal-binding protein 1 isoform X1 [K04496; EC 1.1.1.428]
  TLE6 (115846614): groucho [K04497]
  TLE2 (115846727): groucho [K04497]
  TLE7 (115857001): groucho [K04497]
  TLE3 (115862854): groucho [K04497]
  115863773: groucho [K04497]
  TLE4 (115863779): groucho [K04497]
  CREBBP (115848108): E1A/CREB-binding protein [K04498; EC 2.3.1.48]
  EP300 (115852753): E1A/CREB-binding protein [K04498; EC 2.3.1.48]
  RUVBL1 (115848467): RuvB-like protein 1 [K04499; EC 5.6.2.4]
  SMAD4 (115859257): mothers against decapentaplegic homolog 4 [K04501]
  FOSL1 (115840514): fos-like antigen 1 [K04502]
  CCND1 (115840411): G1/S-specific cyclin-D1 [K04503]
  PPARD (115860794): peroxisome proliferator-activated receptor delta [K04504]
  PSEN1 (115839678): presenilin 1 [K04505; EC 3.4.23.-]
  SIAH1 (115840317): E3 ubiquitin-protein ligase SIAH1 [K04506; EC 2.3.2.27]
  CACYBP (115863018): calcyclin binding protein [K04507]
  TBL1X (115842409): transducin (beta)-like 1 [K04508]
  TBL1XR1 (115856765): transducin (beta)-like 1 [K04508]
  VANGL2 (115844659): vang-like [K04510]
  VANGL1 (115859794): vang-like [K04510]
  PRICKLE1 (115841429): prickle [K04511]
  PRICKLE3 (115847167): prickle [K04511]
  PRICKLE2 (115859057): prickle [K04511]
  PRICKLE4 (115860699): prickle [K04511]
  DAAM1 (115852349): dishevelled associated activator of morphogenesis [K04512]
  DAAM2 (115860724): dishevelled associated activator of morphogenesis [K04512]
  RHOA (115858857): (RefSeq) transforming protein RhoA [K04513]
  CAMK2A (115840758): calcium/calmodulin-dependent protein kinase (CaM kinase) II [K04515; EC 2.7.11.17]
  CAMK2G (115856389): calcium/calmodulin-dependent protein kinase (CaM kinase) II [K04515; EC 2.7.11.17]
  CAMK2D (115857192): calcium/calmodulin-dependent protein kinase (CaM kinase) II [K04515; EC 2.7.11.17]
  CAMK2B (115860938): calcium/calmodulin-dependent protein kinase (CaM kinase) II [K04515; EC 2.7.11.17]
  CELSR1 (115852656): cadherin EGF LAG seven-pass G-type receptor 1 [K04600]
  CELSR2 (115859683): cadherin EGF LAG seven-pass G-type receptor 2 [K04601]
  CELSR3 (115858826): cadherin EGF LAG seven-pass G-type receptor 3 [K04602]
  ROR1 (115858219): receptor tyrosine kinase-like orphan receptor 1 [K05122; EC 2.7.10.1]
  ROR2 (115840084): receptor tyrosine kinase-like orphan receptor 2 [K05123; EC 2.7.10.1]
  RYK (115862073): RYK receptor-like tyrosine kinase [K05128; EC 2.7.10.1]
  PLCB3 (115840589): (RefSeq) 1-phosphatidylinositol 4,5-bisphosphate phosphodiesterase beta-3 [K05858; EC 3.1.4.11]
  PLCB2 (115845249): (RefSeq) 1-phosphatidylinositol 4,5-bisphosphate phosphodiesterase beta-2 isoform X1 [K05858; EC 3.1.4.11]
  PLCB4 (115861605): (RefSeq) 1-phosphatidylinositol 4,5-bisphosphate phosphodiesterase beta-4 isoform X1 [K05858; EC 3.1.4.11]
  PLCB1 (115861608): (RefSeq) 1-phosphatidylinositol 4,5-bisphosphate phosphodiesterase beta-1 isoform X1 [K05858; EC 3.1.4.11]
  PPP3R1 (115864050): serine/threonine-protein phosphatase 2B regulatory subunit [K06268]
  RAC2 (115852838): Ras-related C3 botulinum toxin substrate 2 [K07860]
  GPC4 (115848379): glypican 4 [K08110]
  LGR6 (115846010): leucine-rich repeat-containing G protein-coupled receptor 6 [K08399]
  CSNK1A1 (115847480): casein kinase 1, alpha [K08957; EC 2.7.11.1]
  CSNK1E (115852801): casein kinase 1, epsilon [K08960; EC 2.7.11.1]
  CCND2 (115841069): G1/S-specific cyclin-D2 [K10151]
  CCND3 (115860702): G1/S-specific cyclin-D3 [K10152]
  BAMBI (115839977): BMP and activin membrane-bound inhibitor [K10162]
  RNF43 (115866333): E3 ubiquitin-protein ligase RNF43 [K15694; EC 2.3.2.27]
  ZNRF3 (115855444): E3 ubiquitin-protein ligase ZNRF3 [K16273; EC 2.3.2.27]
  SOST (115848314): sclerostin [K16834]
  NFATC2 (115843233): nuclear factor of activated T-cells, cytoplasmic 2 [K17332]
  NFATC3 (115856910): nuclear factor of activated T-cells, cytoplasmic 3 [K17333]
  NFATC4 (115852166): nuclear factor of activated T-cells, cytoplasmic 4 [K17334]
  ROCK2 (115846108): Rho-associated protein kinase 2 [K17388; EC 2.7.11.39]
  RSPO1 (115859670): R-spondin 1 [K19471]
  INVS (115838695): inversin [K19626]
  PRKCB (115861107): classical protein kinase C beta type [K19662; EC 2.7.11.13]
  PRKCG (115847731): classical protein kinase C gamma type [K19663; EC 2.7.11.13]
  NOTUM (115845430): O-palmitoleoyl-L-serine hydrolase [K19882; EC 3.1.1.98]
  ANKRD6 (115854849): ankyrin repeat domain-containing protein 6 [K21435]
  CCN4 (115863254): (RefSeq) CCN family member 4 isoform X1 [K22471]
  RSPO2 (115856662): R-spondin 2 [K23097]
  RSPO3 (132593355): R-spondin 3 [K23098]
  RSPO4 (115839207): R-spondin 4 [K23099]
  CBY1 (115852797): protein chibby 1 [K23402]
  CTNND2 (115853248): catenin delta-2 [K23491]
  SMAD3 (115862878): mothers against decapentaplegic homolog 3 [K23605]
  FRZB (115848685): secreted frizzled-related protein 3 [K25481]
  CCDC88C (115867324): protein Daple [K25811]
  APCDD1 (115842028): protein APCDD1 [K25812]
  APCDD1L (115844502): protein APCDD1 [K25812]
  LZTS2 (115857909): leucine zipper putative tumor suppressor 2 [K26471]
  MCC (115860249): colorectal mutant cancer protein [K26734]
